# Photosynthesis - antenna proteins - Malania oleifera
KEGG pathway mof00196
Organism: Malania oleifera (Eukaryotes > Plants > Eudicots > Ximeniaceae)
Projected from a reference pathway through KEGG orthologs, so not all of it need apply to this organism.
Class: Metabolism > Energy metabolism

[Genes]
131165633: chlorophyll a-b binding protein 6, chloroplastic [K08907]
131144754: chlorophyll a-b binding protein, chloroplastic isoform X1 [K08908]
131166774: chlorophyll a-b binding protein 7, chloroplastic-like [K08908]
131148819: photosystem I chlorophyll a/b-binding protein 3-1, chloroplastic [K08909]
131146952: chlorophyll a-b binding protein P4, chloroplastic [K08910]
131144238: chlorophyll a-b binding protein of LHCII type 1 [K08912]
131155692: chlorophyll a-b binding protein of LHCII type 1-like [K08912]
131165481: chlorophyll a-b binding protein of LHCII type 1-like [K08912]
131166769: LOW QUALITY PROTEIN: chlorophyll a-b binding protein 1D-like [K08912]
131149639: chlorophyll a-b binding protein 37, chloroplastic [K08913]
131150295: chlorophyll a-b binding protein 13, chloroplastic [K08914]
131167287: chlorophyll a-b binding protein CP29.1, chloroplastic [K08915]
131162344: chlorophyll a-b binding protein CP26, chloroplastic [K08916]
131163654: chlorophyll a-b binding protein CP24 10A, chloroplastic [K08917]
131162977: chlorophyll a-b binding protein 7, chloroplastic isoform X1 [K14172]
